Organism: Nonomuraea rubra. Proteins placed by automatic annotation (unreviewed entries).

Sub-pathway: 1-deoxy-D-xylulose 5-phosphate from D-glyceraldehyde 3-phosphate and pyruvate
Step 1 of 1: 1-deoxy-D-xylulose-5-phosphate synthase (EC 2.2.1.7). Genes: dxs (HD593_000054, A0A7X0NKR8), dxs (HD593_002826, A0A7X0NRE5)
  D-glyceraldehyde 3-phosphate + pyruvate + H(+) = 1-deoxy-D-xylulose 5-phosphate + CO2 [RHEA:12605]

Pathway: 1-deoxy-D-xylulose 5-phosphate biosynthesis (metabolic intermediate biosynthesis) in Nonomuraea rubra.
